One subsystem of EMBL GEMs Pedobacter oryzae DSM 19973, a genome-scale metabolic model of Pedobacter oryzae DSM 19973: 64 reactions and 3 genes.
The model file names no subsystems; reactions are grouped by the subsystem or pathway that their identifiers have in BiGG, VMH, KEGG or MetaCyc, so a group may be only a fragment of its pathway.

- 5-Dehydro-D-gluconate [extracellular space] <-> 5-Dehydro-D-gluconate [periplasm]. 5-Dehydro-D-gluconate transport via diffusion (extracellular to periplasm), no gene assigned.
- Acetate [extracellular space] <-> Acetate [periplasm]. Acetate transport via diffusion (extracellular to periplasm), encoded by WP_026897227.1 or WP_026898425.1.
- D-Alanyl-D-alanine [extracellular space] <-> D-Alanyl-D-alanine [periplasm]. D-alanyl-D-alanine (DalaDala) transport via diffusion (extracellular to periplasm), no gene assigned.
- Arsenite [extracellular space] <-> Arsenite [periplasm]. Arsenite transport via diffusion (extracellular to periplasm), no gene assigned.
- L-Aspartate [extracellular space] <-> L-Aspartate [periplasm]. L-aspartate transport via diffusion (extracellular to periplasm), no gene assigned.
- Butanesulfonate [extracellular space] <-> Butanesulfonate [periplasm]. Butanesulfonate transport via diffusion (extracellular to periplasm), encoded by WP_026897227.1 or WP_026898425.1.
- Butyrate (n-C4:0) [extracellular space] <-> Butyrate (n-C4:0) [periplasm]. Butyrate transport via diffusion (extracellular to periplasm), encoded by WP_026897227.1 or WP_026898425.1.
- Calcium [extracellular space] <-> Calcium [periplasm]. Calcium (Ca+2) transport via diffusion (extracellular to periplasm) (EC 3.6.3.8), encoded by WP_026897227.1 or WP_026898425.1.
- Cadmium [extracellular space] <-> Cadmium [periplasm]. Cadmium (Cd+2) transport via diffusion (extracellular to periplasm), encoded by WP_026897227.1 or WP_026898425.1.
- Cys-Gly [extracellular space] <-> Cys-Gly [periplasm]. L-Cysteinylglycine transport via diffusion (extracellular to periplasm), no gene assigned.
- Cellobiose [extracellular space] <-> Cellobiose [periplasm]. Cellobiose transport transport via diffusion extracellular to periplasm, encoded by WP_026897327.1.
- Cellobiose [periplasm] -> Cellobiose [cytosol]. Cellobiose transport via permease, no gene assigned.
- Chloride [extracellular space] <-> Chloride [periplasm]. Chloride (Cl-1) transport via diffusion (extracellular to periplasm), encoded by WP_026897227.1 or WP_026898425.1.
- CO2 [extracellular space] <-> CO2 [periplasm]. CO2 transport via diffusion (extracellular to periplasm), encoded by WP_026897227.1 or WP_026898425.1.
- Co2+ [extracellular space] <-> Co2+ [periplasm]. Cobalt (Co+2) transport via diffusion (extracellular to periplasm), encoded by WP_026897227.1 or WP_026898425.1.
- Cu2+ [extracellular space] <-> Cu2+ [periplasm]. Copper (Cu+2) transport via diffusion (extracellular to periplasm), encoded by WP_026897227.1 or WP_026898425.1.
- Cu+ [extracellular space] <-> Cu+ [periplasm]. Copper (Cu+1) transport via diffusion (extracellular to periplasm), encoded by WP_026897227.1 or WP_026898425.1.
- L-Cysteine [extracellular space] <-> L-Cysteine [periplasm]. L-cysteine transport via diffusion (extracellular to periplasm), no gene assigned.
- D Arabinose [extracellular space] <-> D Arabinose [periplasm]. D-arabinose transport via diffusion (extracellular to periplasm), encoded by WP_026897327.1.
- Ethanol [extracellular space] <-> Ethanol [periplasm]. Ethanol transport via diffusion (extracellular to periplasm), encoded by WP_026897227.1 or WP_026898425.1.
- Fe2+ [extracellular space] <-> Fe2+ [periplasm]. Iron (II) transport via diffusion (extracellular to periplasm), encoded by WP_026897227.1 or WP_026898425.1.
- Fe3+ [extracellular space] <-> Fe3+ [periplasm]. Iron (III) transport via diffusion (extracellular to periplasm), encoded by WP_026897227.1 or WP_026898425.1.
- Formate [extracellular space] <-> Formate [periplasm]. Formate transport via diffusion (extracellular to periplasm), encoded by WP_026897227.1 or WP_026898425.1.
- Fumarate [extracellular space] <-> Fumarate [periplasm]. Fumarate transport via diffusion (extracellular to periplasm), no gene assigned.
- D-Glucose 1-phosphate [extracellular space] <-> D-Glucose 1-phosphate [periplasm]. D-glucose 1-phosphate transport via diffusion, no gene assigned.
- Sn-Glycero-3-phosphoethanolamine [extracellular space] <-> Sn-Glycero-3-phosphoethanolamine [periplasm]. Glycero-3-phosphoethanolamine transport via diffusion (extracellular to periplasm), no gene assigned.
- Alpha-D-Galactose 1-phosphate [extracellular space] <-> Alpha-D-Galactose 1-phosphate [periplasm]. D-galactose 1-phosphate transport via diffusion (extracellular to periplasm), no gene assigned.
- D-Galactose [extracellular space] <-> D-Galactose [periplasm]. D-galactose transport via diffusion (extracellular to periplasm), no gene assigned.
- D-Glucuronate [extracellular space] <-> D-Glucuronate [periplasm]. D-glucuronat transport via diffusion (extracellular to periplasm), encoded by WP_026897227.1 or WP_026898425.1.
- L-Glutamine [extracellular space] <-> L-Glutamine [periplasm]. L-glutamine transport via diffusion (extracellular to periplasm), no gene assigned.
- Glycerol [extracellular space] <-> Glycerol [periplasm]. Glycerol transport via diffusion (extracellular to periplasm), encoded by WP_026897227.1 or WP_026898425.1.
- H2O [extracellular space] <-> H2O [periplasm]. H2O transport via diffusion (extracellular to periplasm), encoded by WP_026897227.1 or WP_026898425.1 (can also be spontaneous).
- H2 [extracellular space] <-> H2 [periplasm]. Hydrogen transport via diffusion (extracellular to periplasm), encoded by WP_026897227.1 or WP_026898425.1.
- H+ [extracellular space] <-> H+ [periplasm]. Proton transport via diffusion (extracellular to periplasm), encoded by WP_026897227.1 or WP_026898425.1.
- Hypoxanthine [extracellular space] <-> Hypoxanthine [periplasm]. Hypoxanthine transport via diffusion (extracellular to periplasm), encoded by WP_026897227.1 or WP_026898425.1.
- L-Idonate [extracellular space] <-> L-Idonate [periplasm]. L-idonate transport via diffusion (extracellular to periplasm), no gene assigned.
- L-Isoleucine [extracellular space] <-> L-Isoleucine [periplasm]. L-isoleucine transport via diffusion (extracellular to periplasm), encoded by WP_026897227.1 or WP_026898425.1.
- Indole [extracellular space] <-> Indole [periplasm]. Indole transport via diffusion (extracellular to periplasm), no gene assigned.
- Myo-Inositol [extracellular space] <-> Myo-Inositol [periplasm]. Inositol transport via diffusion (extracellular to periplasm), no gene assigned.
- Potassium [extracellular space] <-> Potassium [periplasm]. Potassium transport via diffusion (extracellular to periplasm), encoded by WP_026897227.1 or WP_026898425.1.
- Lactose [extracellular space] <-> Lactose [periplasm]. Lactose transport via diffusion (extracellular to periplasm), no gene assigned.
- L-Leucine [extracellular space] <-> L-Leucine [periplasm]. L-leucine transport via diffusion (extracellular to periplasm), encoded by WP_026897227.1 or WP_026898425.1.
- L-Malate [extracellular space] <-> L-Malate [periplasm]. Malate transport via diffusion (extracellular to periplasm), no gene assigned.
- Methanol [extracellular space] <-> Methanol [periplasm]. Methanol transport via diffusion (extracellular to periplasm), encoded by WP_026897227.1 or WP_026898425.1.
- Magnesium [extracellular space] <-> Magnesium [periplasm]. Magnesium (Mg+2) transport via diffusion (extracellular to periplasm), encoded by WP_026897227.1 or WP_026898425.1.
- Mn2+ [extracellular space] <-> Mn2+ [periplasm]. Manganese (Mn+2) transport via diffusion (extracellular to periplasm), encoded by WP_026897227.1 or WP_026898425.1.
- Sodium [extracellular space] <-> Sodium [periplasm]. Sodium transport via diffusion (extracellular to periplasm), encoded by WP_026897227.1 or WP_026898425.1.
- Ammonium [extracellular space] <-> Ammonium [periplasm]. Ammonia transport via diffusion (extracellular to periplasm), encoded by WP_026897227.1 or WP_026898425.1 (can also be spontaneous).
- Nickel [extracellular space] <-> Nickel [periplasm]. Nickel transport via diffusion (extracellular to periplasm), encoded by WP_026897227.1 or WP_026898425.1.
- Nitrite [extracellular space] <-> Nitrite [periplasm]. Nitrite transport via diffusion (extracellular to periplasm), encoded by WP_026897227.1 or WP_026898425.1.
- Nitrate [extracellular space] <-> Nitrate [periplasm]. Nitrate transport via diffusion (extracellular to periplasm), encoded by WP_026897227.1 or WP_026898425.1.
- Oxaloacetate [extracellular space] <-> Oxaloacetate [periplasm]. Oxaloacetate transport via diffusion extracellular to periplasm (EC 5.3.2.2), no gene assigned.
- Orotate [extracellular space] <-> Orotate [periplasm]. Orotate transport via diffusion (extracellular to periplasm), no gene assigned.
- Phosphate [extracellular space] <-> Phosphate [periplasm]. Phosphate transport via diffusion (extracellular to periplasm), encoded by WP_026897227.1 or WP_026898425.1.
- Propionate (n-C3:0) [extracellular space] <-> Propionate (n-C3:0) [periplasm]. Propionate transport via diffusion, encoded by WP_026897227.1 or WP_026898425.1.
- Pyruvate [extracellular space] <-> Pyruvate [periplasm]. Pyruvate transport via diffusion (extracellular to periplasm), encoded by WP_026897227.1 or WP_026898425.1.
- Raffinose [extracellular space] <-> Raffinose [periplasm]. Raffinose transport transport via diffusion extracellular to periplasm, encoded by WP_026897327.1.
- D-Ribose [extracellular space] <-> D-Ribose [periplasm]. Ribose transport via diffusion (extracellular to periplasm), no gene assigned.
- Sulfate [extracellular space] <-> Sulfate [periplasm]. Sulfate transport via diffusion (extracellular to periplasm), encoded by WP_026897227.1 or WP_026898425.1.
- Succinate [extracellular space] <-> Succinate [periplasm]. Succinate transport via diffusion (extracellular to periplasm), no gene assigned.
- Taurine [extracellular space] <-> Taurine [periplasm]. Taurine transport via diffusion (extracellular to periplasm), encoded by WP_026897227.1 or WP_026898425.1.
- Trehalose [extracellular space] <-> Trehalose [periplasm]. Trehalose transport via diffusion (extracellular to periplasm), no gene assigned.
- L-Valine [extracellular space] <-> L-Valine [periplasm]. L-valine transport via diffusion (extracellular to periplasm), encoded by WP_026897227.1 or WP_026898425.1.
- Zinc [extracellular space] <-> Zinc [periplasm]. Zinc (Zn+2) transport via diffusion (extracellular to periplasm), encoded by WP_026897227.1 or WP_026898425.1.

Subsystem: Transport, Outer Membrane Porin